S-adenosyl-L-methionine biosynthesis in Kribbella pittospori

Class: Amino-acid biosynthesis. Proteins placed by automatic annotation (unreviewed entries).

Sub-pathway: S-adenosyl-L-methionine from L-methionine
Step 1 of 1: methionine adenosyltransferase (EC 2.5.1.6). Genes: metK (E0H73_11170, A0A4R0KSP7)
  L-methionine + ATP + H2O = S-adenosyl-L-methionine + phosphate + diphosphate [RHEA:21080]
